Fatty acid beta-oxidation in Halomonas elongata DSM 2581

Class: Lipid metabolism. Proteins placed by automatic annotation (unreviewed entries).

Member: long-chain-acyl-CoA dehydrogenase (EC 1.3.8.8); medium-chain acyl-CoA dehydrogenase (EC 1.3.8.7). Genes: fadE (HELO_1858, E1V8W7)
  a long-chain 2,3-saturated fatty acyl-CoA + oxidized [electron-transfer flavoprotein] + H(+) = a long-chain (2E)-enoyl-CoA + reduced [electron-transfer flavoprotein] [RHEA:17721]
  a medium-chain 2,3-saturated fatty acyl-CoA + oxidized [electron-transfer flavoprotein] + H(+) = a medium-chain (2E)-enoyl-CoA + reduced [electron-transfer flavoprotein] [RHEA:14477]
Member: acetyl-CoA C-acyltransferase (EC 2.3.1.16). Genes: fadA (HELO_1759, E1V880)
  an acyl-CoA + acetyl-CoA = a 3-oxoacyl-CoA + CoA [RHEA:21564]
Member: 3-hydroxyacyl-CoA dehydrogenase (EC 1.1.1.35). Genes: fadB (HELO_1758, E1V879)
  a (3S)-3-hydroxyacyl-CoA + NAD(+) = a 3-oxoacyl-CoA + NADH + H(+) [RHEA:22432]
Other members. Genes: HELO_3943 (E1V9F5)
